Pathway: D-Amino acid metabolism - Alteromonas stellipolaris R10SW13
KEGG pathway aaw00470
Organism: Alteromonas stellipolaris R10SW13 (Prokaryotes > Bacteria > other Gammaproteobacteria > Alteromonas)
Projected from a reference pathway through KEGG orthologs, so not all of it need apply to this organism.
Class: Metabolism > Metabolism of other amino acids

Reactions
- cis-4-Hydroxy-D-proline => 1-Pyrroline-4-hydroxy-2-carboxylate. cis-4-Hydroxy-D-proline + Oxygen <=> 1-Pyrroline-4-hydroxy-2-carboxylate + Hydrogen peroxide (R04221, EC 1.4.3.3). Catalysed by D-amino-acid oxidase: AVL56_12340.
- D-Ornithine => 5-Amino-2-oxopentanoic acid. D-Ornithine + H2O + Oxygen <=> 5-Amino-2-oxopentanoic acid + Ammonia + Hydrogen peroxide (R02457, EC 1.4.3.3). Catalysed by D-amino-acid oxidase: AVL56_12340.
- D-Ornithine <=> 5-Amino-2-oxopentanoic acid. D-Ornithine + 2-Oxo acid <=> 5-Amino-2-oxopentanoic acid + D-Amino acid (R02459, EC 2.6.1.21). Catalysed by D-alanine transaminase: AVL56_06165.
- D-Arginine => 5-Guanidino-2-oxopentanoate. D-Arginine + H2O + Oxygen <=> 5-Guanidino-2-oxopentanoate + Ammonia + Hydrogen peroxide (R02923, EC 1.4.3.3). Catalysed by D-amino-acid oxidase: AVL56_12340.
- D-Arginine <=> 5-Guanidino-2-oxopentanoate. D-Arginine + 2-Oxo acid <=> 5-Guanidino-2-oxopentanoate + D-Amino acid (R02924, EC 2.6.1.21). Catalysed by D-alanine transaminase: AVL56_06165.
- L-Arginine <=> D-Arginine (R00567, EC 5.1.1.10). Catalysed by amino-acid racemase: AVL56_19350.
- L-Alanine <=> D-Alanine (R00401, EC 5.1.1.1). Catalysed by alanine racemase: AVL56_02445.
- D-Alanine <=> Pyruvate. D-Alanine + 2-Oxoglutarate <=> Pyruvate + D-Glutamate (R01148, EC 2.6.1.21). Catalysed by D-alanine transaminase: AVL56_06165.
- D-Alanine => D-Alanyl-D-alanine. ATP + 2 D-Alanine <=> ADP + Orthophosphate + D-Alanyl-D-alanine (R01150, EC 6.3.2.4). Catalysed by D-alanine-D-alanine ligase: AVL56_15275.
- D-Alanine <=> Pyruvate. D-Amino acid + Pyruvate <=> 2-Oxo acid + D-Alanine (R01344, EC 2.6.1.21). Catalysed by D-alanine transaminase: AVL56_06165.
- L-Glutamine <=> D-Glutamine (R00579, EC 5.1.1.10). Catalysed by amino-acid racemase: AVL56_19350.
- D-Glutamine => D-Glutamate. D-Glutamine + H2O <=> D-Glutamate + Ammonia (R01579, EC 3.5.1.2). Catalysed by glutaminase: AVL56_13855.
- D-Glutamate => UDP-N-acetylmuramoyl-L-alanyl-D-glutamate. ATP + UDP-N-acetylmuramoyl-L-alanine + D-Glutamate <=> ADP + Orthophosphate + UDP-N-acetylmuramoyl-L-alanyl-D-glutamate (R02783, EC 6.3.2.9). Catalysed by UDP-N-acetylmuramoylalanine--D-glutamate ligase: AVL56_15295.
- L-Serine <=> D-Serine (R00589, EC 5.1.1.10). Catalysed by amino-acid racemase: AVL56_19350.
- L-Ornithine <=> D-Ornithine (R00672, EC 5.1.1.10). Catalysed by amino-acid racemase: AVL56_19350.
- D-Phenylalanine <=> Phenylpyruvate. D-Phenylalanine + 2-Oxoglutarate <=> Phenylpyruvate + D-Glutamate (R01582, EC 2.6.1.21). Catalysed by D-alanine transaminase: AVL56_06165.
- L-Cysteine <=> D-Cysteine (R00903, EC 5.1.1.10). Catalysed by amino-acid racemase: AVL56_19350.
- D-Proline => 1-Pyrroline-2-carboxylate. D-Proline + Oxygen <=> 1-Pyrroline-2-carboxylate + Hydrogen peroxide (R02894, EC 1.4.3.3). Catalysed by D-amino-acid oxidase: AVL56_12340.
- LL-2,6-Diaminoheptanedioate <=> meso-2,6-Diaminoheptanedioate (R02735, EC 5.1.1.7). Catalysed by diaminopimelate epimerase: dapF (AVL56_01085).
- meso-2,6-Diaminoheptanedioate => L-Lysine. meso-2,6-Diaminoheptanedioate <=> L-Lysine + CO2 (R00451, EC 4.1.1.20). Catalysed by diaminopimelate decarboxylase: AVL56_01090.
- L-Lysine <=> D-Lysine (R00460, EC 5.1.1.10). Catalysed by amino-acid racemase: AVL56_19350.
- D-Lysine => 6-Amino-2-oxohexanoate. D-Lysine + 2-Oxo acid <=> 6-Amino-2-oxohexanoate + D-Amino acid (R02851, EC 2.6.1.21). Catalysed by D-alanine transaminase: AVL56_06165.
